MKRN4P
Organism: Homo sapiens
Evidence: text mining, prediction, high-throughput screens or automatic expansion of pathway diagrams; not curated as such by hand
Identifier: Q13434
Protein name: Putative E3 ubiquitin-protein ligase makorin-4

Text-mined or predicted regulation:
Transcription factors without a cited paper, each regulates transcription of MKRN4P: CEBPA, CTCF, EGR1, FOS, FOXA1, GATA3, HNF4A, MITF, STAT1, TFAP2C, VDR [PAZAR, DoRothEA confidence D]